Protein lipoylation via exogenous pathway in Strongyloides ratti

Class: Protein modification. Proteins placed by automatic annotation (unreviewed entries).

Other members. Genes: SRAE_1000253800 (A0A090L852)
